One subsystem of Lelliottia_amnigena_S16_bc16_testmultiplegenomes (TheMEMOLab/SalmonMicrobialGenomeAtlas_SMGA), a genome-scale metabolic model of Lelliottia amnigena: 14 reactions and 12 genes.
The model file names no subsystems; reactions are grouped by the subsystem or pathway that their identifiers have in BiGG, VMH, KEGG or MetaCyc, so a group may be only a fragment of its pathway.

- Acetyl-CoA + Butanoyl-CoA <=> CoA + 3-Oxohexanoyl-CoA in the cytosol. butanoyl CoA acetyl CoA C butanoyltransferase (EC 2.3.1.16, 2.3.1.9), encoded by (Lelliottia_amnigena_S16_bc16__testmultiplegenomes.RAST.CDS.3854 or Lelliottia_amnigena_S16_bc16__testmultiplegenomes.RAST.CDS.2623 or Lelliottia_amnigena_S16_bc16__testmultiplegenomes.RAST.CDS.3856 or Lelliottia_amnigena_S16_bc16__testmultiplegenomes.RAST.CDS.3855 or Lelliottia_amnigena_S16_bc16__testmultiplegenomes.RAST.CDS.3853) or Lelliottia_amnigena_S16_bc16__testmultiplegenomes.RAST.CDS.3349.
- NAD+ + (S)-3-Hydroxyhexanoyl-CoA <=> H+ + NADH + 3-Oxohexanoyl-CoA in the cytosol. S hydroxyhexanoyl CoA NAD plus oxidoreductase (EC 1.1.1.211, 1.1.1.35), encoded by Lelliottia_amnigena_S16_bc16__testmultiplegenomes.RAST.CDS.3858 or Lelliottia_amnigena_S16_bc16__testmultiplegenomes.RAST.CDS.3859 or Lelliottia_amnigena_S16_bc16__testmultiplegenomes.RAST.CDS.3857 or Lelliottia_amnigena_S16_bc16__testmultiplegenomes.RAST.CDS.3860 or Lelliottia_amnigena_S16_bc16__testmultiplegenomes.RAST.CDS.2624.
- H2O + Palmitoyl-CoA (n-C16:0CoA) => H+ + CoA + Hexadecanoate (n-C16:0) in the cytosol. Palmitoyl CoA hydrolase (EC 3.1.2.2, 3.1.2.22), encoded by Lelliottia_amnigena_S16_bc16__testmultiplegenomes.RAST.CDS.1413.
- Acetyl-CoA + Octanoyl-CoA (n-C8:0CoA) <=> CoA + 3-Oxodecanoyl-CoA in the cytosol. Octanoyl CoA acetyl CoA C acyltransferase (EC 2.3.1.16), encoded by (Lelliottia_amnigena_S16_bc16__testmultiplegenomes.RAST.CDS.3855 or Lelliottia_amnigena_S16_bc16__testmultiplegenomes.RAST.CDS.3853 or Lelliottia_amnigena_S16_bc16__testmultiplegenomes.RAST.CDS.3854 or Lelliottia_amnigena_S16_bc16__testmultiplegenomes.RAST.CDS.2623 or Lelliottia_amnigena_S16_bc16__testmultiplegenomes.RAST.CDS.3856) or (Lelliottia_amnigena_S16_bc16__testmultiplegenomes.RAST.CDS.3853 or Lelliottia_amnigena_S16_bc16__testmultiplegenomes.RAST.CDS.3855 or Lelliottia_amnigena_S16_bc16__testmultiplegenomes.RAST.CDS.3856 or Lelliottia_amnigena_S16_bc16__testmultiplegenomes.RAST.CDS.3854 or Lelliottia_amnigena_S16_bc16__testmultiplegenomes.RAST.CDS.2623).
- Acetyl-CoA + Tetradecanoyl-CoA (n-C14:0CoA) <=> CoA + 3-Oxohexadecanoyl-CoA in the cytosol. myristoyl CoA acetylCoA C myristoyltransferase (EC 2.3.1.155, 2.3.1.16), encoded by Lelliottia_amnigena_S16_bc16__testmultiplegenomes.RAST.CDS.3853 or Lelliottia_amnigena_S16_bc16__testmultiplegenomes.RAST.CDS.3855 or Lelliottia_amnigena_S16_bc16__testmultiplegenomes.RAST.CDS.3856 or Lelliottia_amnigena_S16_bc16__testmultiplegenomes.RAST.CDS.3854 or Lelliottia_amnigena_S16_bc16__testmultiplegenomes.RAST.CDS.2623.
- (S)-3-Hydroxydodecanoyl-CoA <=> H2O + Trans-Dodec-2-enoyl-CoA in the cytosol. S 3 Hydroxydodecanoyl CoA hydro lyase (EC 4.2.1.17, 4.2.1.74), encoded by Lelliottia_amnigena_S16_bc16__testmultiplegenomes.RAST.CDS.3858 or Lelliottia_amnigena_S16_bc16__testmultiplegenomes.RAST.CDS.3859 or Lelliottia_amnigena_S16_bc16__testmultiplegenomes.RAST.CDS.3857 or Lelliottia_amnigena_S16_bc16__testmultiplegenomes.RAST.CDS.3860 or Lelliottia_amnigena_S16_bc16__testmultiplegenomes.RAST.CDS.2624.
- (S)-3-Hydroxyhexadecanoyl-CoA <=> H2O + Trans-Hexadec-2-enoyl-CoA in the cytosol. S 3 Hydroxyhexadecanoyl CoA hydro lyase (EC 4.2.1.17, 4.2.1.74), encoded by Lelliottia_amnigena_S16_bc16__testmultiplegenomes.RAST.CDS.3859 or Lelliottia_amnigena_S16_bc16__testmultiplegenomes.RAST.CDS.3858 or Lelliottia_amnigena_S16_bc16__testmultiplegenomes.RAST.CDS.3860 or Lelliottia_amnigena_S16_bc16__testmultiplegenomes.RAST.CDS.2624 or Lelliottia_amnigena_S16_bc16__testmultiplegenomes.RAST.CDS.3857.
- (S)-3-Hydroxytetradecanoyl-CoA <=> H2O + Trans-Tetradec-2-enoyl-CoA in the cytosol. S 3 Hydroxytetradecanoyl CoA hydro lyase (EC 4.2.1.17, 4.2.1.74), encoded by Lelliottia_amnigena_S16_bc16__testmultiplegenomes.RAST.CDS.3859 or Lelliottia_amnigena_S16_bc16__testmultiplegenomes.RAST.CDS.3858 or Lelliottia_amnigena_S16_bc16__testmultiplegenomes.RAST.CDS.2624 or Lelliottia_amnigena_S16_bc16__testmultiplegenomes.RAST.CDS.3860 or Lelliottia_amnigena_S16_bc16__testmultiplegenomes.RAST.CDS.3857.
- Acetyl-CoA + Decanoyl-CoA (n-C10:0CoA) <=> CoA + 3-Oxododecanoyl-CoA in the cytosol. Decanoyl CoA acetyl CoA C acyltransferase (EC 2.3.1.16), encoded by (Lelliottia_amnigena_S16_bc16__testmultiplegenomes.RAST.CDS.2623 or Lelliottia_amnigena_S16_bc16__testmultiplegenomes.RAST.CDS.3854 or Lelliottia_amnigena_S16_bc16__testmultiplegenomes.RAST.CDS.3856 or Lelliottia_amnigena_S16_bc16__testmultiplegenomes.RAST.CDS.3855 or Lelliottia_amnigena_S16_bc16__testmultiplegenomes.RAST.CDS.3853) or (Lelliottia_amnigena_S16_bc16__testmultiplegenomes.RAST.CDS.3853 or Lelliottia_amnigena_S16_bc16__testmultiplegenomes.RAST.CDS.3855 or Lelliottia_amnigena_S16_bc16__testmultiplegenomes.RAST.CDS.3856 or Lelliottia_amnigena_S16_bc16__testmultiplegenomes.RAST.CDS.2623 or Lelliottia_amnigena_S16_bc16__testmultiplegenomes.RAST.CDS.3854).
- (S)-3-Hydroxydecanoyl-CoA <=> H2O + Trans-Dec-2-enoyl-CoA in the cytosol. S Hydroxydecanoyl CoA hydro lyase (EC 4.2.1.17, 4.2.1.74), encoded by Lelliottia_amnigena_S16_bc16__testmultiplegenomes.RAST.CDS.3857 or Lelliottia_amnigena_S16_bc16__testmultiplegenomes.RAST.CDS.3860 or Lelliottia_amnigena_S16_bc16__testmultiplegenomes.RAST.CDS.2624 or Lelliottia_amnigena_S16_bc16__testmultiplegenomes.RAST.CDS.3858 or Lelliottia_amnigena_S16_bc16__testmultiplegenomes.RAST.CDS.3859.
- (S)-3-Hydroxyoctanoyl-CoA <=> H2O + Trans-Oct-2-enoyl-CoA in the cytosol. S Hydroxyoctanoyl CoA hydro lyase (EC 4.2.1.17, 4.2.1.74), encoded by Lelliottia_amnigena_S16_bc16__testmultiplegenomes.RAST.CDS.3858 or Lelliottia_amnigena_S16_bc16__testmultiplegenomes.RAST.CDS.3859 or Lelliottia_amnigena_S16_bc16__testmultiplegenomes.RAST.CDS.3857 or Lelliottia_amnigena_S16_bc16__testmultiplegenomes.RAST.CDS.3860 or Lelliottia_amnigena_S16_bc16__testmultiplegenomes.RAST.CDS.2624.
- Acetyl-CoA + Hexanoyl-CoA (n-C6:0CoA) <=> CoA + 3-Oxooctanoyl-CoA in the cytosol. Hexanoyl CoA acetyl CoA C acyltransferase (EC 2.3.1.16), encoded by Lelliottia_amnigena_S16_bc16__testmultiplegenomes.RAST.CDS.2623 or Lelliottia_amnigena_S16_bc16__testmultiplegenomes.RAST.CDS.3854 or Lelliottia_amnigena_S16_bc16__testmultiplegenomes.RAST.CDS.3856 or Lelliottia_amnigena_S16_bc16__testmultiplegenomes.RAST.CDS.3855 or Lelliottia_amnigena_S16_bc16__testmultiplegenomes.RAST.CDS.3853.
- (S)-3-Hydroxyhexanoyl-CoA <=> H2O + Trans-Hex-2-enoyl-CoA in the cytosol. S Hydroxyhexanoyl CoA hydro lyase (EC 4.2.1.-, 4.2.1.17, 4.2.1.74), encoded by Lelliottia_amnigena_S16_bc16__testmultiplegenomes.RAST.CDS.3860 or Lelliottia_amnigena_S16_bc16__testmultiplegenomes.RAST.CDS.2624 or Lelliottia_amnigena_S16_bc16__testmultiplegenomes.RAST.CDS.3857 or Lelliottia_amnigena_S16_bc16__testmultiplegenomes.RAST.CDS.3859 or Lelliottia_amnigena_S16_bc16__testmultiplegenomes.RAST.CDS.3858.
- Acetyl-CoA + Dodecanoyl-CoA (n-C12:0CoA) <=> CoA + 3-Oxotetradecanoyl-CoA in the cytosol. Lauroyl CoA acetyl CoA C acyltransferase (EC 2.3.1.16), encoded by (Lelliottia_amnigena_S16_bc16__testmultiplegenomes.RAST.CDS.3854 or Lelliottia_amnigena_S16_bc16__testmultiplegenomes.RAST.CDS.2623 or Lelliottia_amnigena_S16_bc16__testmultiplegenomes.RAST.CDS.3856 or Lelliottia_amnigena_S16_bc16__testmultiplegenomes.RAST.CDS.3855 or Lelliottia_amnigena_S16_bc16__testmultiplegenomes.RAST.CDS.3853) or (Lelliottia_amnigena_S16_bc16__testmultiplegenomes.RAST.CDS.3855 or Lelliottia_amnigena_S16_bc16__testmultiplegenomes.RAST.CDS.3853 or Lelliottia_amnigena_S16_bc16__testmultiplegenomes.RAST.CDS.3854 or Lelliottia_amnigena_S16_bc16__testmultiplegenomes.RAST.CDS.2623 or Lelliottia_amnigena_S16_bc16__testmultiplegenomes.RAST.CDS.3856).

Genes: Lelliottia_amnigena_S16_bc16__testmultiplegenomes.RAST.CDS.3854, Lelliottia_amnigena_S16_bc16__testmultiplegenomes.RAST.CDS.2623, Lelliottia_amnigena_S16_bc16__testmultiplegenomes.RAST.CDS.3856, Lelliottia_amnigena_S16_bc16__testmultiplegenomes.RAST.CDS.3855, Lelliottia_amnigena_S16_bc16__testmultiplegenomes.RAST.CDS.3853, Lelliottia_amnigena_S16_bc16__testmultiplegenomes.RAST.CDS.3349, Lelliottia_amnigena_S16_bc16__testmultiplegenomes.RAST.CDS.1413, Lelliottia_amnigena_S16_bc16__testmultiplegenomes.RAST.CDS.3858, Lelliottia_amnigena_S16_bc16__testmultiplegenomes.RAST.CDS.3859, Lelliottia_amnigena_S16_bc16__testmultiplegenomes.RAST.CDS.3857, Lelliottia_amnigena_S16_bc16__testmultiplegenomes.RAST.CDS.3860, Lelliottia_amnigena_S16_bc16__testmultiplegenomes.RAST.CDS.2624

Subsystem: Fatty acid elongation